NADH dehydrogenase in Blastomonas RAC04

Genome GCF_001713435.1 (Alphaproteobacteria); 15 of 15 orthologous groups present.

- NuoB, NADH:ubiquinone oxidoreductase 20 kD subunit (chain B) or related Fe-S oxidoreductase (COG0377; EC 7.1.1.2): BSY18_RS05205 (WP_054133018.1, 185 aa)
- NuoD, NADH:ubiquinone oxidoreductase 49 kD subunit (chain D) (COG0649; EC 7.1.1.2): BSY18_RS05215 (WP_236823453.1, 412 aa)
- NuoK, NADH:ubiquinone oxidoreductase subunit 11 or 4L (chain K) (COG0713; EC 7.1.1.2): BSY18_RS05255 (WP_054133011.1, 101 aa)
- NuoA, NADH:ubiquinone oxidoreductase subunit 3 (chain A) (COG0838; EC 7.1.1.2): BSY18_RS05200 (WP_054133019.1, 121 aa)
- NuoJ, NADH:ubiquinone oxidoreductase subunit 6 (chain J) (COG0839; EC 7.1.1.2): BSY18_RS05250 (WP_054133012.1, 204 aa)
- NuoC, NADH:ubiquinone oxidoreductase 27 kD subunit (chain C) (COG0852; EC 7.1.1.2): BSY18_RS05210 (WP_069049896.1, 251 aa)
- NuoH, NADH:ubiquinone oxidoreductase subunit 1 (chain H) (COG1005; EC 7.1.1.2): BSY18_RS05240 (WP_054133014.1, 347 aa)
- NuoN, NADH:ubiquinone oxidoreductase subunit 2 (chain N) (COG1007; EC 7.1.1.2): BSY18_RS05270 (WP_069049901.1, 487 aa)
- NuoM, NADH:ubiquinone oxidoreductase subunit 4 (chain M) (COG1008; EC 7.1.1.2): BSY18_RS05265 (WP_069049900.1, 513 aa)
- NuoL, Membrane H+-translocase/NADH:ubiquinone oxidoreductase subunit 5 (chain L)/Multisubunit Na+/H+ antiporter, MnhA subunit (COG1009; EC 7.1.1.2): BSY18_RS01570 (WP_069049436.1, 950 aa), BSY18_RS05260 (WP_069049899.1, 665 aa), BSY18_RS19170 (WP_054133547.1, 519 aa)
- NuoG, NADH dehydrogenase/NADH:ubiquinone oxidoreductase 75 kD subunit (chain G) (COG1034; EC 7.1.1.2): BSY18_RS05235 (WP_069049898.1, 672 aa)
- NuoI, Formate hydrogenlyase subunit 6/NADH:ubiquinone oxidoreductase 23 kD subunit (chain I) (COG1143; EC 7.1.1.2): BSY18_RS05245 (WP_054133013.1, 159 aa), BSY18_RS18955 (WP_150126338.1, 216 aa), BSY18_RS18965 (WP_069051550.1, 203 aa)
- NuoF, NADH:ubiquinone oxidoreductase, NADH-binding 51 kD subunit (chain F) (COG1894; EC 7.1.1.2): BSY18_RS05230 (WP_069051715.1, 435 aa), BSY18_RS07700 (WP_069050205.1, 513 aa)
- NuoE, NADH:ubiquinone oxidoreductase 24 kD subunit (chain E) (COG1905; EC 7.1.1.2): BSY18_RS05225 (WP_069049897.1, 222 aa), BSY18_RS07705 (WP_069050206.1, 137 aa)
- NDUFA12, NADH:ubiquinone oxidoreductase NDUFA12 subunit (Leigh syndrome) (COG3761): BSY18_RS01880 (WP_054133289.1, 131 aa)
